Neomycin, kanamycin and gentamicin biosynthesis - Python bivittatus (Burmese python)
KEGG pathway pbi00524
Organism: Python bivittatus (Burmese python) (Eukaryotes > Animals > Reptiles > Squamata)
Projected from a reference pathway through KEGG orthologs, so not all of it need apply to this organism.
Class: Metabolism > Biosynthesis of other secondary metabolites

[Reactions]
- D-Glucose => D-Glucose 6-phosphate. ATP + D-Glucose <=> ADP + D-Glucose 6-phosphate (R00299, EC 2.7.1.1, 2.7.1.2). Catalysed by hexokinase: 103049442, HK3 (103050795), HK1 (103060616), HKDC1 (103061262); glucokinase: GCK (103062255).
